A KEGG organism pathway
Organism: Sciurus carolinensis (gray squirrel) (Eukaryotes > Animals > Mammals > Rodents)
Derived from the reference map by orthology, which does not show that the pathway is active here.

[Reaction sequence 1]
(1) Tetrahydrofolate <=> 5,10-Methylenetetrahydrofolate. 5,10-Methylenetetrahydrofolate + Glycine + H2O <=> Tetrahydrofolate + L-Serine (R00945, EC 2.1.2.1). Catalysed by glycine hydroxymethyltransferase: Shmt1 (124980779), Shmt2 (124983812).
(2) 5,10-Methylenetetrahydrofolate <=> 5,10-Methenyltetrahydrofolate. 5,10-Methylenetetrahydrofolate + NADP+ <=> 5,10-Methenyltetrahydrofolate + NADPH (R01220, EC 1.5.1.5). Catalysed by methylenetetrahydrofolate dehydrogenase (NADP+) / methenyltetrahydrofolate cyclohydrolase / formyltetrahydrofolate synthetase: Mthfd1 (124977898). Alternatively: 5,10-Methylenetetrahydrofolate + NAD+ <=> 5,10-Methenyltetrahydrofolate + NADH (R01218, EC 1.5.1.15). Catalysed by methylenetetrahydrofolate dehydrogenase(NAD+) / 5,10-methenyltetrahydrofolate cyclohydrolase: Mthfd2 (124963210), 124986624.
(3) 5,10-Methenyltetrahydrofolate <=> 10-Formyltetrahydrofolate. 5,10-Methenyltetrahydrofolate + H2O <=> 10-Formyltetrahydrofolate + H+ (R01655, EC 3.5.4.9). Catalysed by methylenetetrahydrofolate dehydrogenase (NADP+) / methenyltetrahydrofolate cyclohydrolase / formyltetrahydrofolate synthetase: Mthfd1; methylenetetrahydrofolate dehydrogenase(NAD+) / 5,10-methenyltetrahydrofolate cyclohydrolase: Mthfd2, 124986624.
(4) 10-Formyltetrahydrofolate <=> Tetrahydrofolate. Tetrahydrofolate + Formate + ATP <=> ADP + Orthophosphate + 10-Formyltetrahydrofolate (R00943, EC 6.3.4.3). Catalysed by methylenetetrahydrofolate dehydrogenase (NADP+) / methenyltetrahydrofolate cyclohydrolase / formyltetrahydrofolate synthetase: Mthfd1; monofunctional C1-tetrahydrofolate synthase, mitochondrial: Mthfd1l (124989689).

[Reaction sequence 2]
(1) L-Methionine => S-Adenosyl-L-methionine. Orthophosphate + Diphosphate + S-Adenosyl-L-methionine <=> ATP + L-Methionine + H2O (R00177, EC 2.5.1.6). Catalysed by S-adenosylmethionine synthetase: Mat2a (124963342), 124975584, Mat1a (124985061), Mat2b (124987653).
(2) S-Adenosyl-L-methionine => S-Adenosyl-L-homocysteine. S-Adenosyl-L-methionine + DNA cytosine <=> S-Adenosyl-L-homocysteine + 5-Methylcytosine in DNA (R04858, EC 2.1.1.37). Catalysed by DNA (cytosine-5)-methyltransferase 1: Dnmt1 (124968943); DNA (cytosine-5)-methyltransferase 3: Dnmt3a (124962812), 124973822, 124974418, Dnmt3b (124976791).
(3) S-Adenosyl-L-homocysteine => L-Homocysteine. S-Adenosyl-L-homocysteine + H2O <=> Adenosine + L-Homocysteine (R00192, EC 3.13.2.1). Catalysed by adenosylhomocysteinase: Ahcyl1 (124971909), Ahcy (124977999), Ahcyl2 (124990409).
(4) L-Serine + L-Homocysteine => L-Cystathionine. L-Serine + L-Homocysteine <=> L-Cystathionine + H2O (R01290, EC 4.2.1.22). Catalysed by cystathionine beta-synthase: Cbs (124992998).

[Reaction sequence 3]
(1) Choline => Betaine aldehyde. Choline + Acceptor <=> Betaine aldehyde + Reduced acceptor (R01025, EC 1.1.99.1). Catalysed by choline dehydrogenase: Chdh (124968360).
(2) Betaine aldehyde => Betaine. Betaine aldehyde + NAD+ + H2O <=> Betaine + NADH + 2 H+ (R02565, EC 1.2.1.8). Catalysed by aldehyde dehydrogenase family 7 member A1: Aldh7a1 (124986798). Alternatively: Betaine aldehyde + NADP+ + H2O <=> Betaine + NADPH + 2 H+ (R02566, EC 1.2.1.8). Catalysed by aldehyde dehydrogenase family 7 member A1: Aldh7a1.

[Reaction sequence 4]
(1) Betaine => N,N-Dimethylglycine. Betaine + L-Homocysteine <=> N,N-Dimethylglycine + L-Methionine (R02821, EC 2.1.1.5). Catalysed by betaine-homocysteine S-methyltransferase: Bhmt (124986895).
(2) N,N-Dimethylglycine => Sarcosine. N,N-Dimethylglycine + Tetrahydrofolate + Electron-transferring flavoprotein <=> Sarcosine + 5,10-Methylenetetrahydrofolate + Reduced electron-transferring flavoprotein (R01565, EC 1.5.8.4). Catalysed by dimethylglycine dehydrogenase: Dmgdh (124986616).
(3) Sarcosine => Glycine. Sarcosine + Tetrahydrofolate + Electron-transferring flavoprotein <=> Glycine + 5,10-Methylenetetrahydrofolate + Reduced electron-transferring flavoprotein (R00611, EC 1.5.8.3). Catalysed by sarcosine dehydrogenase: Sardh (124964225).

[Further reactions]
- L-Cystathionine => L-Cysteine. L-Cystathionine + H2O <=> L-Cysteine + Ammonia + 2-Oxobutanoate (R01001, EC 4.4.1.1). Catalysed by cystathionine gamma-lyase: Cth (124992710), 124993705.
- 5-Methyltetrahydrofolate <=> Tetrahydrofolate. 5-Methyltetrahydrofolate + L-Homocysteine <=> Tetrahydrofolate + L-Methionine (R00946, EC 2.1.1.13). Catalysed by 5-methyltetrahydrofolate--homocysteine methyltransferase: Mtr (124961604).
- Tetrahydrofolate <=> 5,10-Methylenetetrahydrofolate. [Protein]-S8-aminomethyldihydrolipoyllysine + Tetrahydrofolate <=> Dihydrolipoylprotein + 5,10-Methylenetetrahydrofolate + Ammonia (R04125, EC 2.1.2.10). Catalysed by glycine cleavage system T protein (aminomethyltransferase): Amt (124993414).
- 5,10-Methylenetetrahydrofolate => 5-Methyltetrahydrofolate. 5-Methyltetrahydrofolate + NADP+ <=> 5,10-Methylenetetrahydrofolate + NADPH + H+ (R01224, EC 1.5.1.53). Catalysed by methylenetetrahydrofolate reductase (NADPH): Mthfr (124983882).
- 5,10-Methylenetetrahydrofolate <=> Dihydrofolate. dUMP + 5,10-Methylenetetrahydrofolate <=> Dihydrofolate + dTMP (R02101, EC 2.1.1.45). Catalysed by thymidylate synthase: Tyms (124965504).
- Dihydrofolate <=> Tetrahydrofolate. Tetrahydrofolate + NAD+ <=> Dihydrofolate + NADH + H+ (R00936, EC 1.5.1.3). Catalysed by dihydrofolate reductase: 124977819, Dhfr (124986783), 124992704.
- Dihydrofolate <=> Tetrahydrofolate. Tetrahydrofolate + NADP+ <=> Dihydrofolate + NADPH + H+ (R00939, EC 1.5.1.3). Catalysed by dihydrofolate reductase: 124977819, Dhfr, 124992704.
- 5,10-Methenyltetrahydrofolate => Folinic acid. Folinic acid <=> 5,10-Methenyltetrahydrofolate + H2O (R02300, EC 2.1.2.10). Catalysed by glycine cleavage system T protein (aminomethyltransferase): Amt.
- Folinic acid => 5,10-Methenyltetrahydrofolate. ATP + Folinic acid + H+ <=> ADP + Orthophosphate + 5,10-Methenyltetrahydrofolate (R02301, EC 6.3.3.2). Catalysed by 5-formyltetrahydrofolate cyclo-ligase: Mthfs (124976984).
- 5,10-Methenyltetrahydrofolate <=> 5-Formiminotetrahydrofolate. 5-Formiminotetrahydrofolate + H+ <=> 5,10-Methenyltetrahydrofolate + Ammonia (R02302, EC 4.3.1.4). Catalysed by glutamate formiminotransferase / formiminotetrahydrofolate cyclodeaminase: Ftcd (124992841).
- 5-Formiminotetrahydrofolate <=> Tetrahydrofolate. 5-Formiminotetrahydrofolate + L-Glutamate <=> Tetrahydrofolate + N-Formimino-L-glutamate (R02287, EC 2.1.2.5). Catalysed by glutamate formiminotransferase / formiminotetrahydrofolate cyclodeaminase: Ftcd.
- 5,10-Methenyltetrahydrofolate => Tetrahydrofolate. 5'-Phosphoribosylglycinamide + 5,10-Methenyltetrahydrofolate + H2O <=> 5'-Phosphoribosyl-N-formylglycinamide + Tetrahydrofolate (R04326, EC 2.1.2.2). Catalysed by phosphoribosylamine--glycine ligase / phosphoribosylglycinamide formyltransferase / phosphoribosylformylglycinamidine cyclo-ligase: Gart (124993425).
- Folinic acid => Tetrahydrofolate. Folinic acid + L-Glutamate <=> Tetrahydrofolate + N-Formyl-L-glutamate (R03189, EC 2.1.2.5). Catalysed by glutamate formiminotransferase / formiminotetrahydrofolate cyclodeaminase: Ftcd.
- 10-Formyltetrahydrofolate => Tetrahydrofolate. 10-Formyltetrahydrofolate + NADP+ + H2O <=> Tetrahydrofolate + CO2 + NADPH + H+ (R00941, EC 1.5.1.6). Catalysed by formyltetrahydrofolate dehydrogenase: Aldh1l1 (124970944), Aldh1l2 (124983834).
- 10-Formyltetrahydrofolate <=> Tetrahydrofolate. 10-Formyltetrahydrofolate + 5'-Phosphoribosylglycinamide <=> Tetrahydrofolate + 5'-Phosphoribosyl-N-formylglycinamide (R04325, EC 2.1.2.2). Catalysed by phosphoribosylamine--glycine ligase / phosphoribosylglycinamide formyltransferase / phosphoribosylformylglycinamidine cyclo-ligase: Gart.
- 10-Formyltetrahydrofolate <=> Tetrahydrofolate. 10-Formyltetrahydrofolate + 1-(5'-Phosphoribosyl)-5-amino-4-imidazolecarboxamide <=> Tetrahydrofolate + 1-(5'-Phosphoribosyl)-5-formamido-4-imidazolecarboxamide (R04560, EC 2.1.2.3). Catalysed by phosphoribosylaminoimidazolecarboxamide formyltransferase / IMP cyclohydrolase: Atic (124981017).
- Glycine + S-Adenosyl-L-methionine => Sarcosine + S-Adenosyl-L-homocysteine. S-Adenosyl-L-methionine + Glycine <=> S-Adenosyl-L-homocysteine + Sarcosine (R00367, EC 2.1.1.20). Catalysed by glycine N-methyltransferase: Gnmt (124988152).
- L-Homocysteine => L-Methionine. S-Methyl-L-methionine + L-Homocysteine <=> 2 L-Methionine (R11063, EC 2.1.1.10). Catalysed by homocysteine S-methyltransferase: Bhmt2 (124986617).
- Folate => Tetrahydrofolate. Tetrahydrofolate + 2 NAD+ <=> Folate + 2 NADH + 2 H+ (R00937, EC 1.5.1.3). Catalysed by dihydrofolate reductase: 124977819, Dhfr, 124992704.
- Folate => Tetrahydrofolate. Tetrahydrofolate + 2 NADP+ <=> Folate + 2 NADPH + 2 H+ (R00940, EC 1.5.1.3). Catalysed by dihydrofolate reductase: 124977819, Dhfr, 124992704.
- Folate <=> Dihydrofolate. Dihydrofolate + NAD+ <=> Folate + NADH + H+ (R02235, EC 1.5.1.3). Catalysed by dihydrofolate reductase: 124977819, Dhfr, 124992704.
- Folate <=> Dihydrofolate. Dihydrofolate + NADP+ <=> Folate + NADPH + H+ (R02236, EC 1.5.1.3). Catalysed by dihydrofolate reductase: 124977819, Dhfr, 124992704.

[Other genes on the map]
- Gldc (124964783): glycine dehydrogenase (decarboxylating), mitochondrial [K00281; EC 1.4.4.2]
- Dld (124990134): dihydrolipoyl dehydrogenase, mitochondrial isoform X1 [K00382; EC 1.8.1.4]
- Gcsh (124967621): glycine cleavage system H protein [K02437]
- 124994391: glycine cleavage system H protein [K02437]

This pathway is One carbon pool by folate - Sciurus carolinensis (gray squirrel).
KEGG pathway ncar00670
Class: Metabolism > Metabolism of cofactors and vitamins

[Modules complete in this genome]
- Methionine degradation (M00035)
- C1-unit interconversion, eukaryotes (M00141)
- Cysteine biosynthesis, homocysteine + serine => cysteine (M00338)
- Betaine biosynthesis, choline => betaine (M00555)
- Glycine cleavage system (M00621)
- Betaine metabolism, animals, betaine => glycine (M00974)
